Organism: Sphingomonas panacis. Proteins placed by automatic annotation (unreviewed entries).

Sub-pathway: 2-hydroxy-3-oxobutyl phosphate from D-ribulose 5-phosphate
Step 1 of 1: 3,4-dihydroxy-2-butanone-4-phosphate synthase (EC 4.1.99.12). Genes: ribB (AWL63_05625, A0A1B3Z7W8)
  D-ribulose 5-phosphate = (2S)-2-hydroxy-3-oxobutyl phosphate + formate + H(+) [RHEA:18457]

Sub-pathway: 5-amino-6-(D-ribitylamino)uracil from GTP
Step 1 of 4: GTP cyclohydrolase II (EC 3.5.4.25). Genes: ribA (AWL63_06370, A0A1B3Z8A6), AWL63_18845 (A0A1B3ZE39)
  GTP + 4 H2O = 2,5-diamino-6-hydroxy-4-(5-phosphoribosylamino)-pyrimidine + formate + 2 phosphate + 3 H(+) [RHEA:23704]
Step 2 of 4: diaminohydroxyphosphoribosylaminopyrimidine deaminase (EC 3.5.4.26); 5-amino-6-(5-phosphoribosylamino)uracil reductase (EC 1.1.1.193). Genes: AWL63_05635 (A0A1B3Z7X3)
  2,5-diamino-6-hydroxy-4-(5-phosphoribosylamino)-pyrimidine + H2O + H(+) = 5-amino-6-(5-phospho-D-ribosylamino)uracil + NH4(+) [RHEA:21868]
  5-amino-6-(5-phospho-D-ribitylamino)uracil + NADP(+) = 5-amino-6-(5-phospho-D-ribosylamino)uracil + NADPH + H(+) [RHEA:17845]

Sub-pathway: riboflavin from 2-hydroxy-3-oxobutyl phosphate and 5-amino-6-(D-ribitylamino)uracil
Step 1 of 2: 6,7-dimethyl-8-ribityllumazine synthase (EC 2.5.1.78). Genes: ribH (AWL63_05620, A0A1B3Z7W1)
  (2S)-2-hydroxy-3-oxobutyl phosphate + 5-amino-6-(D-ribitylamino)uracil = 6,7-dimethyl-8-(1-D-ribityl)lumazine + phosphate + 2 H2O + H(+) [RHEA:26152]

Pathway: riboflavin biosynthesis (cofactor biosynthesis) in Sphingomonas panacis.
